Organism: Bifidobacterium breve 689b
Source: Bifidobacterium_breve_689b_PGDB PathoLogic 1.0 (computationally predicted pathway/genome database)

Steps:
1. S-methyl-5'-thioadenosine + H2O => 5-(methylsulfanyl)-D-ribose + adenine (EC 3.2.2.9, 3.2.2.16)
   enzyme: 5'-methylthioadenosine/S-adenosylhomocysteine nucleosidase, encoded by mtnN (KFKCNJGC_01759)

Genes (1): mtnN

The pathway described above is: S-methyl-5'-thioadenosine degradation IV

Identifier: PWY0-1391
Synonyms: methylthioadenosine degradation IV
Pathway class: S-methyl-5'-thioadenosine Degradation
Evidence: computational
